KBase model GCF_000253055.1: Inorganic Ion Transport and Metabolism
Organism: Thermoproteus tenax Kra 1
6 reactions and 4 genes.
The model file names no subsystems; reactions are grouped by the subsystem or pathway that their identifiers have in BiGG, VMH, KEGG or MetaCyc, so a group may be only a fragment of its pathway.

- H2O [cytosol] + ATP [cytosol] + Cd2+ [cytosol] → ADP [cytosol] + Phosphate [cytosol] + H+ [cytosol] + Cd2+ [extracellular space]. Cadmium-translocating P-type ATPase (EC 3.6.3.3, 3.6.3.46, 3.A.3.-.-), encoded by TTX_RS02195.
- H2O [cytosol] + ATP [cytosol] + Fe2+ [extracellular space] → ADP [cytosol] + Phosphate [cytosol] + H+ [cytosol] + Fe2+ [cytosol]. iron (II) transport via ABC system, encoded by TTX_RS01165.
- H2O [cytosol] + ATP [cytosol] + Zn2+ [extracellular space] → ADP [cytosol] + Phosphate [cytosol] + Zn2+ [cytosol] + H+ [cytosol]. zinc transport via ABC system (EC 3.A.1.15.-, 7.2.2.s), encoded by TTX_RS02415 and TTX_RS02410.
- H2O [cytosol] + ATP [cytosol] + fe3 [extracellular space] → ADP [cytosol] + Phosphate [cytosol] + H+ [cytosol] + fe3 [cytosol]. ATP phosphohydrolase (ferric-ion-transporting) (EC 3.6.3.30, 7.2.2.e), no gene assigned.
- H2O [cytosol] + ATP [cytosol] + Hg2+ [cytosol] → ADP [cytosol] + Phosphate [cytosol] + H+ [cytosol] + Hg2+ [extracellular space]. Mercury (Hg+2) ABC transporter, encoded by TTX_RS02195.
- Sulfate + H+ → 2 O2 + H2S in the cytosol. Hydrogen sulfide oxidation, no gene assigned.